# Phytohormone action > brassinosteroid > perception and signal transduction > receptor complex > signalling protein kinase (BSK)

Organism: Oryza sativa Japonica Group
Source: MapMan bin assignment (MapMan store resource 541)

Genes assigned to this bin (5):
- LOC9270011 (serine/threonine-protein kinase BSK1-2-like)
- LOC4331518 (serine/threonine-protein kinase BSK1-2-like)
- LOC4334630 (serine/threonine-protein kinase BSK5)
- LOC4337452 (probable serine/threonine-protein kinase BSK3)
- LOC4349455 (serine/threonine-protein kinase BSK2)

Identifier: 11.3.2.1.4
Parent bin: Phytohormone action > brassinosteroid > perception and signal transduction > receptor complex
